Heme A biosynthesis in Roseovarius bejariae

Class: Porphyrin-containing compound metabolism. Proteins placed by automatic annotation (unreviewed entries).

Sub-pathway: heme A from heme O
Step 1 of 1: heme a synthase (EC 1.17.99.9). Genes: ctaA (FDP25_16510, A0A844CQB5)
  Fe(II)-heme o + 2 A + H2O = Fe(II)-heme a + 2 AH2 [RHEA:63388]
